Organism: Thermomonospora echinospora. Proteins placed by automatic annotation (unreviewed entries).

Member: aconitate hydratase (EC 4.2.1.3). Genes: SAMN04489712_103223 (A0A1H5XEU7)
  citrate = D-threo-isocitrate [RHEA:10336]
Member: 3-isopropylmalate dehydratase (EC 4.2.1.33). Genes: leuC (SAMN04489712_120104, A0A1H6DPY0)
  (2R,3S)-3-isopropylmalate = (2S)-2-isopropylmalate [RHEA:32287]

Pathway: propanoate degradation (organic acid metabolism) in Thermomonospora echinospora.
